Teichoic acid biosynthesis - Candidatus Fluviicola riflensis
KEGG pathway flu00552
Organism: Candidatus Fluviicola riflensis (Prokaryotes > Bacteria > Bacteroidota > Fluviicola)
The steps and any description are KEGG's general ones. This genome's genes are matched to them by orthology.
Class: Metabolism > Glycan biosynthesis and metabolism

Teichoic acids (TAs) are a class of cell surface glycopolymers found in the cell wall of Gram-positive bacteria. They are anionic polymers consisting of glycerol phosphate (GroP) or ribitol phosphate (RboP) repeat units linked by phosphodiester bonds. There are two types of teichoic acids: wall teichoic acid (WTA), which is attached to peptidoglycan by a disaccharide linkage unit, and lipoteichoic acid (LTA), which is attached to the plasma membrane by the Glc-DAG anchor. The repat units of both WTA and LTA may further be modified by glycosyl residues and/or D-alanine esters, generating structural variations.

Reactions:
- di-trans,poly-cis-Undecaprenyl diphosphate => di-trans,poly-cis-Undecaprenyl phosphate. di-trans,poly-cis-Undecaprenyl diphosphate + H2O <=> di-trans,poly-cis-Undecaprenyl phosphate + Orthophosphate (R05627, EC 3.6.1.27). Catalysed by undecaprenyl-diphosphatase: uppP (CHH17_15295); undecaprenyl-diphosphatase: CHH17_01250.
- D-Alanine + (DAG)1 (Glc)2 (GlcNAc)1 (Gro)2 (*)1 (P)2 => (Ala)1 (DAG)1 (Glc)2 (GlcNAc)1 (Gro)2 (*)1 (P)2. ATP + D-Alanine + G13185 <=> AMP + Diphosphate + G13186 (R12812, EC 6.1.1.13). Catalysed by D-alanine--poly(phosphoribitol) ligase subunit 1: CHH17_07340; membrane protein involved in D-alanine export: CHH17_07345; D-alanine transfer protein: CHH17_07350.
- D-Alanine + (DAG)1 (Gal)2 (Glc)1 (Gro)2 (*)1 (P)2 => (Ala)1 (DAG)1 (Gal)2 (Glc)1 (Gro)2 (*)1 (P)2. ATP + D-Alanine + G13192 <=> AMP + Diphosphate + G13193 (R12904, EC 6.1.1.13). Catalysed by D-alanine--poly(phosphoribitol) ligase subunit 1: CHH17_07340; membrane protein involved in D-alanine export: CHH17_07345; D-alanine transfer protein: CHH17_07350.
- UDP-N-acetyl-D-glucosamine + di-trans,poly-cis-Undecaprenyl phosphate => N-Acetyl-alpha-D-glucosaminyl-diphospho-ditrans,octacis-undecaprenol. UDP-N-acetyl-D-glucosamine + di-trans,poly-cis-Undecaprenyl phosphate <=> N-Acetyl-alpha-D-glucosaminyl-diphospho-ditrans,octacis-undecaprenol + UMP (R12859, EC 2.7.8.33). Catalysed by UDP-GlcNAc:undecaprenyl-phosphate/decaprenyl-phosphate GlcNAc-1-phosphate transferase: CHH17_01390.
- D-Alanine + alpha-Glycosylated WTA => (Ala)1 (Glc)1 (GlcNAc)1 (Gro)2 (ManNAc)1 (*)1 (P)2 (PP-Und)1. ATP + D-Alanine + alpha-Glycosylated WTA <=> AMP + Diphosphate + G13180 (R12863, EC 6.1.1.13). Catalysed by D-alanine--poly(phosphoribitol) ligase subunit 1: CHH17_07340; membrane protein involved in D-alanine export: CHH17_07345; D-alanine transfer protein: CHH17_07350.
- D-Alanine + beta-Glycosylated WTA => (Ala)1 (Glc)1 (GlcNAc)1 (Gro)1 (ManNAc)1 (Rib-ol)2 (*)1 (P)3 (PP-Und)1. ATP + D-Alanine + beta-Glycosylated WTA <=> AMP + Diphosphate + G13171 (R12867, EC 6.1.1.13). Catalysed by D-alanine--poly(phosphoribitol) ligase subunit 1: CHH17_07340; membrane protein involved in D-alanine export: CHH17_07345; D-alanine transfer protein: CHH17_07350.
- D-Alanine + alpha-O-GlcNAcylated WTA => (Ala)1 (GlcNAc)2 (Gro)2 (ManNAc)1 (Rib-ol)1 (*)1 (P)3 (PP-Und)1. ATP + D-Alanine + alpha-O-GlcNAcylated WTA <=> AMP + Diphosphate + G13175 (R12871, EC 6.1.1.13). Catalysed by D-alanine--poly(phosphoribitol) ligase subunit 1: CHH17_07340; membrane protein involved in D-alanine export: CHH17_07345; D-alanine transfer protein: CHH17_07350.
- D-Alanine + beta-O-GlcNAcylated WTA => (Ala)1 (GlcNAc)2 (Gro)2 (ManNAc)1 (Rib-ol)1 (*)1 (P)3 (PP-Und)1. ATP + D-Alanine + beta-O-GlcNAcylated WTA <=> AMP + Diphosphate + G13177 (R12873, EC 6.1.1.13). Catalysed by D-alanine--poly(phosphoribitol) ligase subunit 1: CHH17_07340; membrane protein involved in D-alanine export: CHH17_07345; D-alanine transfer protein: CHH17_07350.
- D-Alanine + (GlcNAc)2 (Gro)2 (ManNAc)1 (Rib-ol)1 (*)1 (P)3 (PP-Und)1 => (Ala)1 (GlcNAc)2 (Gro)2 (ManNAc)1 (Rib-ol)1 (*)1 (P)3 (PP-Und)1. ATP + D-Alanine + G13178 <=> AMP + Diphosphate + G13179 (R12875, EC 6.1.1.13). Catalysed by D-alanine--poly(phosphoribitol) ligase subunit 1: CHH17_07340; membrane protein involved in D-alanine export: CHH17_07345; D-alanine transfer protein: CHH17_07350.

Compounds on the reference map, across all species:
UDP-N-acetyl-alpha-D-glucosamine; Choline; D-Alanine; CDP-choline; Phosphatidylglycerol; CDP-glycerol; Choline phosphate; 1,2-Diacyl-sn-glycerol; CDP-ribitol; di-trans,poly-cis-Undecaprenyl diphosphate; UDP-2-acetamido-4-dehydro-2,6-dideoxyglucose; di-trans,poly-cis-Undecaprenyl phosphate; N-Acetyl-beta-D-mannosaminyl-(1->4)-N-acetyl-alpha-D-glucosaminyl-diphospho-ditrans,octacis-undecaprenol; UDP-D-glucose; UDP-D-galactose; UDP-N-acetyl-D-glucosamine; UDP-N-acetyl-D-galactosamine; UDP-N-acetyl-D-mannosamine; beta-GlcNAc-P-undecaprenol; N-Acetyl-alpha-D-glucosaminyl-diphospho-ditrans,octacis-undecaprenol; 4-O-[(2R)-1-Glycerophospho]-N-acetyl-beta-D-mannosaminyl-(1->4)-N-acetyl-alpha-D-glucosaminyl-diphospho-ditrans,octacis-undecaprenol; PolyGroP-WTA; alpha-Glycosylated WTA; Und-PP-GlcNAc-ManNAc-GroP-RboP; PolyRboP-WTA; beta-Glycosylated WTA; (Ala)1 (Glc)1 (GlcNAc)1 (Gro)1 (ManNAc)1 (Rib-ol)2 (*)1 (P)3 (PP-Und)1; (GlcNAc)1 (Gro)2 (ManNAc)1 (P)2 (PP-Und)1; (GlcNAc)1 (Gro)2 (ManNAc)1 (Rib-ol)1 (*)1 (P)3 (PP-Und)1; alpha-O-GlcNAcylated WTA; (Ala)1 (GlcNAc)2 (Gro)2 (ManNAc)1 (Rib-ol)1 (*)1 (P)3 (PP-Und)1; beta-O-GlcNAcylated WTA; (Ala)1 (GlcNAc)2 (Gro)2 (ManNAc)1 (Rib-ol)1 (*)1 (P)3 (PP-Und)1; (GlcNAc)2 (Gro)2 (ManNAc)1 (Rib-ol)1 (*)1 (P)3 (PP-Und)1; (Ala)1 (GlcNAc)2 (Gro)2 (ManNAc)1 (Rib-ol)1 (*)1 (P)3 (PP-Und)1; (Ala)1 (Glc)1 (GlcNAc)1 (Gro)2 (ManNAc)1 (*)1 (P)2 (PP-Und)1; beta-Glc-DAG; Glc2-DAG; GroP-Glc2DAG; Polyglycerolphosphate lipoteichoic acid; (DAG)1 (Glc)2 (GlcNAc)1 (Gro)2 (*)1 (P)2; (Ala)1 (DAG)1 (Glc)2 (GlcNAc)1 (Gro)2 (*)1 (P)2; alpha-Glc-DAG; GalGlc-DAG; GroP-Gal-Glc-DAG; Polyglycerolphosphate lipoteichoic acid; Und-P-Gal; (DAG)1 (Gal)2 (Glc)1 (Gro)2 (*)1 (P)2; (Ala)1 (DAG)1 (Gal)2 (Glc)1 (Gro)2 (*)1 (P)2; UDP-AATGal; (FucNAc4N)1 (PP-Und)1; (FucNAc4N)1 (Glc)1 (PP-Und)1; (FucNAc4N)1 (Glc)1 (Rib-ol)1 (P)1 (PP-Und)1; (FucNAc4N)1 (GalNAc)1 (Glc)1 (Rib-ol)1 (P)1 (PP-Und)1; (FucNAc4N)1 (GalNAc)2 (Glc)1 (Rib-ol)1 (P)1 (PP-Und)1; (Cho)1 (FucNAc4N)1 (GalNAc)2 (Glc)1 (Rib-ol)1 (P)2 (PP-Und)1; (Cho)2 (FucNAc4N)1 (GalNAc)2 (Glc)1 (Rib-ol)1 (P)3 (PP-Und)1; (Cho)4 (FucNAc4N)2 (GalNAc)4 (Glc)2 (Rib-ol)2 (*)1 (P)6 (PP-Und)1; (Cho)4 (DAG)1 (FucNAc4N)2 (GalNAc)4 (Glc)3 (Rib-ol)2 (*)1 (P)6

Related pathways:
- Glycerolipid metabolism; Terpenoid backbone biosynthesis
